Pathway: Phototransduction - Agelaius tricolor (tricolored blackbird)
KEGG pathway atrc04744
Organism: Agelaius tricolor (tricolored blackbird) (Eukaryotes > Animals > Birds > Passeriformes)
Derived from the reference map by orthology, which does not show that the pathway is active here.
Only part of this genome's gene assignments is listed here.
Class: Organismal Systems > Sensory system

Interactions and regulation (reference wiring, genes placed by orthology)
Key: -> activation, -| inhibition, => induced expression, =| repressed expression, --- binding, -+- dissociation, ..> indirect effect, -/- lost interaction, ... state change.
Calcium cation --- GUCA1C group (GUCA1C, GUCA1B, GUCA1A, 139585648 [GUCA1])
GUCA1C group -| GUCY2D/GUCY2F
GUCY2D/GUCY2F -> 3',5'-Cyclic GMP
Calcium cation --- CALM1 group (CALM1, CALM2, CALML4, 139588601 [CALM])
CALM1 group -| CNGA1/CNGB1
3',5'-Cyclic GMP --- CNGA1/CNGB1
GRK7 -| RHO/139601285 [RHO] (phosphorylation)
RHO/139601285 [RHO] -> GNAT1/GNAT2/GNB1
GNAT1/GNAT2/GNB1 -> PDE6B/PDE6G
SAG -| RHO/139601285 [RHO]
RGS9 -| GNAT1/GNAT2/GNB1
Magnesium cation --- GUCA1C group
GUCA1C group -> GUCY2D/GUCY2F
RHO/139601285 [RHO] --- 11-cis-Retinal
Retinal --- RHO/139601285 [RHO]
3',5'-Cyclic GMP -+- CNGA1/CNGB1

Genes
GRK7 (139594924): rhodopsin kinase [K00909; EC 2.7.11.14]
139588601: calmodulin [K02183]
CALM1 (139589842): calmodulin [K02183]
CALM2 (139590363): calmodulin [K02183]
CALML4 (139596696): calmodulin [K02183]
RHO (139595671): rhodopsin [K04250]
139601285: rhodopsin [K04250]
GNB1 (139600584): guanine nucleotide-binding protein G(I)/G(S)/G(T) subunit beta-1 [K04536]
GNAT1 (139595950): guanine nucleotide-binding protein G(t) subunit alpha 1/2 [K04631]
GNAT2 (139601120): guanine nucleotide-binding protein G(t) subunit alpha 1/2 [K04631]
CNGA1 (139592631): cyclic nucleotide gated channel alpha 1 [K04948]
CNGB1 (139596414): cyclic nucleotide gated channel beta 1 [K04952]
139585648: guanylyl cyclase-activating protein 1-like [K08328]
GUCA1C (139592979): (RefSeq) guanylyl cyclase-activating protein 3 [K08328]
GUCA1B (139601185): (RefSeq) guanylyl cyclase-activating protein 2 [K08328]
GUCA1A (139601248): (RefSeq) guanylyl cyclase-activating protein 1 [K08328]
GUCY2D (139586521): guanylate cyclase 2D/E [K12321; EC 4.6.1.2]
GUCY2F (139593171): guanylate cyclase 2F [K12322; EC 4.6.1.2]
SLC24A1 (139596605): solute carrier family 24 (sodium/potassium/calcium exchanger), member 1 [K13749]
PDE6B (139589478): rod cGMP-specific 3',5'-cyclic phosphodiesterase subunit beta [K13756; EC 3.1.4.35]
PDE6G (139601980): retinal rod rhodopsin-sensitive cGMP 3',5'-cyclic phosphodiesterase subunit gamma [K13759]
RGS9 (139602053): regulator of G-protein signaling 9 [K13765]
SAG (139594862): S-arrestin [K19627]
